A KEGG organism pathway
Organism: Salinicoccus sp. HZC-1 (Prokaryotes > Bacteria > Bacilli > Salinicoccus)
Genes are placed on KEGG's reference pathway by orthology. The organism may not use every step.
Only part of this genome's gene assignments is listed here.

## Reaction sequence 1 (genes listed for only part of it)
1) Pyruvate => (S)-2-Acetolactate. (S)-2-Acetolactate + CO2 <=> 2 Pyruvate (R00226, EC 2.2.1.6). Catalysed by acetolactate synthase I/III small subunit: ilvN (ACKRAT_04775).
2) (S)-2-Acetolactate <=> 3-Hydroxy-3-methyl-2-oxobutanoic acid (R05071, EC 1.1.1.86). Catalysed by ketol-acid reductoisomerase: ilvC (ACKRAT_04780).
3) 3-Hydroxy-3-methyl-2-oxobutanoic acid <=> (R)-2,3-Dihydroxy-3-methylbutanoate. (R)-2,3-Dihydroxy-3-methylbutanoate + NADP+ <=> 3-Hydroxy-3-methyl-2-oxobutanoic acid + NADPH + H+ (R04440, EC 1.1.1.86). Catalysed by ketol-acid reductoisomerase: ilvC.
* Alternative to steps 2-3: (S)-2-Acetolactate => (R)-2,3-Dihydroxy-3-methylbutanoate. (R)-2,3-Dihydroxy-3-methylbutanoate + NADP+ <=> (S)-2-Acetolactate + NADPH + H+ (R04439, EC 1.1.1.86). Catalysed by ketol-acid reductoisomerase: ilvC.
4) (R)-2,3-Dihydroxy-3-methylbutanoate => 3-Methyl-2-oxobutanoic acid. (R)-2,3-Dihydroxy-3-methylbutanoate <=> 3-Methyl-2-oxobutanoic acid + H2O (R04441, EC 4.2.1.9). Catalysed by dihydroxy-acid dehydratase: ilvD (ACKRAT_04765).
5) 3-Methyl-2-oxobutanoic acid => L-Valine. Reaction R01214.
6) New starting compound: 2-Oxobutanoate => (S)-2-Aceto-2-hydroxybutanoate. Pyruvate + 2-Oxobutanoate <=> (S)-2-Aceto-2-hydroxybutanoate + CO2 (R08648, EC 2.2.1.6). Catalysed by acetolactate synthase I/III small subunit: ilvN.
7) (S)-2-Aceto-2-hydroxybutanoate <=> (R)-3-Hydroxy-3-methyl-2-oxopentanoate (R05069, EC 1.1.1.86). Catalysed by ketol-acid reductoisomerase: ilvC.
8) (R)-3-Hydroxy-3-methyl-2-oxopentanoate <=> (R)-2,3-Dihydroxy-3-methylpentanoate. (R)-2,3-Dihydroxy-3-methylpentanoate + NADP+ <=> (R)-3-Hydroxy-3-methyl-2-oxopentanoate + NADPH + H+ (R05068, EC 1.1.1.86). Catalysed by ketol-acid reductoisomerase: ilvC.
9) (R)-2,3-Dihydroxy-3-methylpentanoate => (S)-3-Methyl-2-oxopentanoic acid. (R)-2,3-Dihydroxy-3-methylpentanoate <=> (S)-3-Methyl-2-oxopentanoic acid + H2O (R05070, EC 4.2.1.9). Catalysed by dihydroxy-acid dehydratase: ilvD.
10) (S)-3-Methyl-2-oxopentanoic acid => L-Isoleucine. Reaction R02199.

## Reaction sequence 2 (genes listed for only part of it)
1) 3-Methyl-2-oxobutanoic acid + Acetyl-CoA => alpha-Isopropylmalate. Reaction R01213.
2) alpha-Isopropylmalate <=> (2R,3S)-3-Isopropylmalate. alpha-Isopropylmalate <=> 2-Isopropylmaleate + H2O (R03968, EC 4.2.1.33). Catalysed by 3-isopropylmalate/(R)-2-methylmalate dehydratase large subunit: leuC (ACKRAT_04795); 3-isopropylmalate/(R)-2-methylmalate dehydratase small subunit: leuD (ACKRAT_04800). Then: (2R,3S)-3-Isopropylmalate <=> 2-Isopropylmaleate + H2O (R04001, EC 4.2.1.33). Catalysed by 3-isopropylmalate/(R)-2-methylmalate dehydratase large subunit: leuC; 3-isopropylmalate/(R)-2-methylmalate dehydratase small subunit: leuD.
3) (2R,3S)-3-Isopropylmalate => 4-Methyl-2-oxopentanoate. (2R,3S)-3-Isopropylmalate + NAD+ <=> (2S)-2-Isopropyl-3-oxosuccinate + NADH + H+ (R04426, EC 1.1.1.85). Catalysed by 3-isopropylmalate dehydrogenase: leuB (ACKRAT_04790). Then: 4-Methyl-2-oxopentanoate + CO2 <=> (2S)-2-Isopropyl-3-oxosuccinate (R01652). Non-enzymatic.

## Reaction sequence 3 (genes listed for only part of it)
1) Pyruvate => (R)-2-Methylmalate. Reaction R07399.
2) (R)-2-Methylmalate => 2-Methylmaleate. (R)-2-Methylmalate <=> 2-Methylmaleate + H2O (R03896, EC 4.2.1.35). Catalysed by 3-isopropylmalate/(R)-2-methylmalate dehydratase large subunit: leuC; 3-isopropylmalate/(R)-2-methylmalate dehydratase small subunit: leuD.
3) 2-Methylmaleate => D-erythro-3-Methylmalate. 2-Methylmaleate + H2O <=> D-erythro-3-Methylmalate (R03898, EC 4.2.1.35). Catalysed by 3-isopropylmalate/(R)-2-methylmalate dehydratase large subunit: leuC; 3-isopropylmalate/(R)-2-methylmalate dehydratase small subunit: leuD.
4) D-erythro-3-Methylmalate => 2-Oxobutanoate. 2-Oxobutanoate + CO2 + NADH + H+ <=> D-erythro-3-Methylmalate + NAD+ (R00994, EC 1.1.1.85). Catalysed by 3-isopropylmalate dehydrogenase: leuB.

This pathway is Valine, leucine and isoleucine biosynthesis - Salinicoccus sp. HZC-1.
KEGG pathway sahz00290
Class: Metabolism > Amino acid metabolism

## Modules complete in this genome
* Valine/isoleucine biosynthesis, pyruvate => valine / 2-oxobutanoate => isoleucine (M00019)
* Isoleucine biosynthesis, threonine => 2-oxobutanoate => isoleucine (M00570)
* Leucine biosynthesis, 2-oxoisovalerate => 2-oxoisocaproate (M00432)
